Hypericibacter-adhaerens (paromita98/RECONSTRUCTION-OF-GENOME-SCALE-METABOLIC-MODEL): leukotriene biosynthesis
Organism: Hypericibacter adhaerens
12 reactions and 3 genes.

reaction | equation | compartment | EC | gene rule | PMID
glutathione gamma-glutamylaminopeptidase | H2O + GSH → L-Glutamate + Cys-Gly | cytosol | 3.4.19.13 | NZ_CP042582_1_3180995_3179436 or NZ_CP042582_1_590370_588928 or NZ_CP042582_1_771202_772773 | -
leukotriene-C4 hydrolase | H2O + Leukotriene C4 ⇌ L-Glutamate + LTD4 | cytosol | 2.3.2.2 | NZ_CP042582_1_3180995_3179436 or NZ_CP042582_1_590370_588928 or NZ_CP042582_1_771202_772773 | -
(5-Glutamyl)-peptide:amino-acid 5-glutamyltransferase | L-Glutamate + L-3-Cyanoalanine ⇌ H2O + gamma-Glutamyl-beta-cyanoalanine | cytosol | 2.3.2.2 | NZ_CP042582_1_3180995_3179436 or NZ_CP042582_1_590370_588928 or NZ_CP042582_1_771202_772773 | -
gamma-glutamyltranspeptidase family protein | H+ + L-Glutamate + L-3-Cyanoalanine → H2O + CO2 + gamma-Glutamyl-3-aminopropiononitrile | cytosol | 2.3.2.2 | NZ_CP042582_1_3180995_3179436 or NZ_CP042582_1_590370_588928 or NZ_CP042582_1_771202_772773 | -
gamma-Glutamyl-beta-aminopropiononitrile amidohydrolase | L-Glutamate + 3-Aminopropiononitrile ⇌ H2O + gamma-Glutamyl-3-aminopropiononitrile | cytosol | 2.3.2.2 | NZ_CP042582_1_3180995_3179436 or NZ_CP042582_1_590370_588928 or NZ_CP042582_1_771202_772773 | -
(5-Glutamyl)-peptide:amino-acid 5-glutamyltransferase | Leukotriene C4 + Amino acid ⇌ LTD4 + 5-L-Glutamyl amino acid | cytosol | 2.3.2.2 | NZ_CP042582_1_3180995_3179436 or NZ_CP042582_1_590370_588928 or NZ_CP042582_1_771202_772773 | -
(5-L-glutamyl)-peptide:amino-acid 5-glutamyltransferase | H+ + (5-L-Glutamyl)-peptide + Amino acid ⇌ Peptide + 5-L-Glutamyl amino acid | cytosol | 2.3.2.2 | NZ_CP042582_1_3180995_3179436 or NZ_CP042582_1_590370_588928 or NZ_CP042582_1_771202_772773 | -
(5-L-glutamyl)-peptide:taurine 5-glutamyltransferase | H+ + Taurine + (5-L-Glutamyl)-peptide ⇌ 5-Glutamyl-taurine + Peptide | cytosol | 2.3.2.2 | NZ_CP042582_1_3180995_3179436 or NZ_CP042582_1_590370_588928 or NZ_CP042582_1_771202_772773 | -
(5-L-glutamyl)-peptide:Se-Methylselenocysteine 5-glutamyltransferase | H+ + (5-L-Glutamyl)-peptide + Se-Methylselenocysteine ⇌ Peptide + 5-L-Glutamyl-Se-methylselenocysteine | cytosol | 2.3.2.2 | NZ_CP042582_1_3180995_3179436 or NZ_CP042582_1_590370_588928 or NZ_CP042582_1_771202_772773 | -
glutathione:L-amino-acid 5-glutamyltransferase | GSH + L-Amino acid ⇌ Cys-Gly + (5-L-Glutamyl)-L-amino acid | cytosol | 2.3.2.2 | NZ_CP042582_1_3180995_3179436 or NZ_CP042582_1_590370_588928 or NZ_CP042582_1_771202_772773 | -
gamma-glutamyltranspeptidase family protein | H2O + R-S-Glutathione → L-Glutamate + R-S-Alanylglycine | cytosol | 2.3.2.2 | NZ_CP042582_1_3180995_3179436 or NZ_CP042582_1_590370_588928 or NZ_CP042582_1_771202_772773 | -
(5-Glutamyl)-peptide:amino-acid 5-glutamyltransferase | H2O + H+ + R-S-Glutathione → L-Glutamate + R-S-Cysteinylglycine | cytosol | 2.3.2.2 | NZ_CP042582_1_3180995_3179436 or NZ_CP042582_1_590370_588928 or NZ_CP042582_1_771202_772773 | -